Pathway: Starch and sucrose metabolism - Chlorobium chlorochromatii
KEGG pathway cch00500
Organism: Chlorobium chlorochromatii (Prokaryotes > Bacteria > Chlorobiota > Chlorobium)
Derived from the reference map by orthology, which does not show that the pathway is active here.
Class: Metabolism > Carbohydrate metabolism

[Reactions]
* ADP-glucose => Amylose. ADP-glucose + Amylose <=> ADP + Amylose (R02421, EC 2.4.1.21). Catalysed by starch synthase: Cag_1808.
* Starch => D-Glucose 1-phosphate. Starch + Orthophosphate <=> Amylose + D-Glucose 1-phosphate (R02111, EC 2.4.1.1). Catalysed by glycogen phosphorylase: Cag_1784.
* D-Glucose => D-Glucose 6-phosphate. ATP + D-Glucose <=> ADP + D-Glucose 6-phosphate (R00299, EC 2.7.1.2). Catalysed by glucokinase: Cag_0199.
* D-Glucose 6-phosphate <=> D-Fructose 6-phosphate (R00771, EC 5.3.1.9). Catalysed by glucose-6-phosphate isomerase: Cag_0612.
* alpha-Maltose 1-phosphate => Amylose. alpha-Maltose 1-phosphate + Amylose(n) <=> Orthophosphate + Amylose(n+2) (R09994, EC 2.4.99.16). Catalysed by starch synthase (maltosyl-transferring): Cag_1984.
* Starch <=> Dextrin + Maltose (R02112, EC 3.2.1.1). Catalysed by maltose alpha-D-glucosyltransferase / alpha-amylase: Cag_1983.
* Maltose <=> alpha,alpha-Trehalose (R01557, EC 5.4.99.16). Catalysed by maltose alpha-D-glucosyltransferase / alpha-amylase: Cag_1983.
* Maltodextrin => Maltose. Maltodextrin + H2O <=> Maltose (R11262, EC 3.2.1.1). Catalysed by maltose alpha-D-glucosyltransferase / alpha-amylase: Cag_1983.
